A KEGG organism pathway
Organism: Mesorhizobium amorphae (Prokaryotes > Bacteria > Alphaproteobacteria > Mesorhizobium)
Derived from the reference map by orthology, which does not show that the pathway is active here.

Reactions
- Phosphonoacetaldehyde => Acetaldehyde. Phosphonoacetaldehyde + H2O <=> Acetaldehyde + Orthophosphate (R00747, EC 3.11.1.1). Catalysed by phosphonoacetaldehyde hydrolase: A6B35_19390.
- Methylphosphonate => alpha-D-Ribose 1-methylphosphonate 5-triphosphate. ATP + Methylphosphonate <=> alpha-D-Ribose 1-methylphosphonate 5-triphosphate + Adenine (R10185, EC 2.7.8.37). Catalysed by alpha-D-ribose 1-methylphosphonate 5-triphosphate synthase subunit PhnL: A6B35_29215; alpha-D-ribose 1-methylphosphonate 5-triphosphate synthase subunit PhnI: A6B35_29195; alpha-D-ribose 1-methylphosphonate 5-triphosphate synthase subunit PhnH: A6B35_29190; alpha-D-ribose 1-methylphosphonate 5-triphosphate synthase subunit PhnG: A6B35_29185.
- alpha-D-Ribose 1-methylphosphonate 5-triphosphate => alpha-D-Ribose 1-methylphosphonate 5-phosphate. alpha-D-Ribose 1-methylphosphonate 5-triphosphate + H2O <=> alpha-D-Ribose 1-methylphosphonate 5-phosphate + Diphosphate (R10186, EC 3.6.1.63). Catalysed by alpha-D-ribose 1-methylphosphonate 5-triphosphate diphosphatase: A6B35_05190.
- alpha-D-Ribose 1-methylphosphonate 5-phosphate => Methane + alpha-D-Ribose 1,2-cyclic phosphate 5-phosphate. alpha-D-Ribose 1-methylphosphonate 5-phosphate + S-Adenosyl-L-methionine + Reduced acceptor <=> alpha-D-Ribose 1,2-cyclic phosphate 5-phosphate + Methane + L-Methionine + 5'-Deoxyadenosine + Acceptor (R10204, EC 4.7.1.1). Catalysed by alpha-D-ribose 1-methylphosphonate 5-phosphate C-P lyase: A6B35_29205.
- alpha-D-Ribose 1,2-cyclic phosphate 5-phosphate => D-Ribose 1,5-bisphosphate. alpha-D-Ribose 1,2-cyclic phosphate 5-phosphate + H2O <=> D-Ribose 1,5-bisphosphate (R10205, EC 3.1.4.55). Catalysed by phosphoribosyl 1,2-cyclic phosphate phosphodiesterase: A6B35_19340.
- 2-Aminoethylphosphonate => (2-Amino-1-hydroxyethyl)phosphonate. 2-Aminoethylphosphonate + 2-Oxoglutarate + Oxygen <=> (2-Amino-1-hydroxyethyl)phosphonate + Succinate + CO2 (R10724, EC 1.14.11.46). Catalysed by 2-aminoethylphosphonate dioxygenase: A6B35_30635.

The pathway described above: Phosphonate and phosphinate metabolism - Mesorhizobium amorphae
KEGG pathway mamo00440
Class: Metabolism > Metabolism of other amino acids
